[NiFe] hydrogenase maturation in Sulfobacillus thermosulfidooxidans DSM 9293

Class: Protein modification. Proteins placed by automatic annotation (unreviewed entries).

Member. Genes: SAMN00768000_1045 (A0A1W1WC98), SAMN00768000_1803 (A0A1W1WEU5)
  C-terminal L-cysteinyl-[HypE protein] + carbamoyl phosphate + ATP + H2O = C-terminal S-carboxamide-L-cysteinyl-[HypE protein] + AMP + phosphate + diphosphate + H(+) [RHEA:55636]
